Phenylalanine, tyrosine and tryptophan biosynthesis in Serratia sp. AS12
Subsystem of Path2Models BMID000000141350, a genome-scale metabolic model of Serratia sp. AS12. It holds 33 reactions and 65 genes.
The model assigns no subsystems; reactions are grouped by the KEGG pathway of their KEGG reaction, so a group may be only a fragment of its pathway. Arrows are two-way because the pipeline did not curate directions.

1. L-serine hydro-lyase [adding 1-C-(indol-3-yl)glycerol 3-phosphate; L-tryptophan and glyceraldehyde-3-phosphate-forming] (MNXR5139_i), EC 4.2.1.20
   H2O + D-glyceraldehyde 3-phosphate + L-tryptophan zwitterion <=> L-serine + (1S,2R)-1-C-(indol-3-yl)glycerol 3-phosphate(2-)  (intracellular)
   Genes: SerAS12_2666 or SerAS12_2667 or MetaCyc_GH4I_2731_MONOMER or MetaCyc_GH4I_2732_MONOMER

2. (1S,2R)-1-C-(indol-3-yl)glycerol 3-phosphate D-glyceraldehyde-3-phosphate-lyase (MNXR5141_i), EC 4.1.2.8, 4.2.1.20
   indole + D-glyceraldehyde 3-phosphate <=> (1S,2R)-1-C-(indol-3-yl)glycerol 3-phosphate(2-)  (intracellular)
   Genes: SerAS12_2667 or MetaCyc_GH4I_2731_MONOMER or MetaCyc_GH4I_2732_MONOMER

3. 1-(2-Carboxyphenylamino)-1-deoxy-D-ribulose-5-phosphate carboxy-lyase(cyclizing) (MNXR3091_i), EC 4.1.1.48
   H(+) + 1-(2-carboxylatophenylamino)-1-deoxy-D-ribulose 5-phosphate(3-) <=> CO(2) + H2O + (1S,2R)-1-C-(indol-3-yl)glycerol 3-phosphate(2-)  (intracellular)
   Genes: SerAS12_2665 or MetaCyc_GH4I_2730_MONOMER

4. prephenate hydro-lyase (decarboxylating; phenylpyruvate-forming) (MNXR4404_i), EC 1.3.1.12, 4.2.1.51, 4.2.1.91
   H(+) + prephenate <=> CO(2) + H2O + keto-phenylpyruvate  (intracellular)
   Genes: SerAS12_4553 or SerAS12_0805 or MetaCyc_GH4I_839_MONOMER

5. L-arogenate hydro-lyase (decarboxylating; L-phenylalanine-forming) (MNXR8552_i), EC 4.2.1.51, 4.2.1.91
   H(+) + L-arogenate(1-) <=> CO(2) + H2O + L-phenylalanine  (intracellular)
   Genes: SerAS12_4553 or SerAS12_0805 or MetaCyc_GH4I_4650_MONOMER

6. Prephenate:NAD+ oxidoreductase(decarboxylating) (MNXR4402_i), EC 1.3.1.12, 1.3.1.43, 1.3.1.52
   prephenate + NAD(+) <=> NADH(2-) + CO(2) + 3-(4-hydroxyphenyl)pyruvate  (intracellular)
   Genes: SerAS12_0804

7. L-tyrosine:2-oxoglutarate aminotransferase (MNXR32524_i), EC 2.6.1.1, 2.6.1.5, 2.6.1.57, 2.6.1.9
   2-oxoglutarate + L-tyrosine zwitterion <=> 3-(4-hydroxyphenyl)pyruvate + L-glutamate  (intracellular)
   Genes: SerAS12_1700 or SerAS12_1585 or SerAS12_2023 or SerAS12_3162 or SerAS12_4549 or MetaCyc_GH4I_194_MONOMER or MetaCyc_GH4I_3621_MONOMER or MetaCyc_GH4I_4646_MONOMER

8. Prephenate:NADP+ oxidoreductase(decarboxylating) (MNXR4403_i), EC 1.3.1.13, 1.3.1.43
   CO(2) + 3-(4-hydroxyphenyl)pyruvate + NADPH <=> NADP(+) + prephenate  (intracellular)
   Genes: SerAS12_0804

9. Shikimate:NADP+ 3-oxidoreductase (MNXR55917_i), EC 1.1.1.25, 1.1.1.282
   H(+) + NADPH + 3-Dehydroshikimate <=> NADP(+) + shikimate  (intracellular)
   Genes: SerAS12_2493 or SerAS12_4353 or SerAS12_4604 or SerAS12_2394 or MetaCyc_GH4I_2558_MONOMER or MetaCyc_GH4I_4448_MONOMER or MetaCyc_GH4I_4707_MONOMER

10. ATP:shikimate 3-phosphotransferase (MNXR4842_i), EC 2.7.1.71
   H(+) + 3-phosphoshikimate + ADP <=> ATP + shikimate  (intracellular)
   Genes: SerAS12_0942 or SerAS12_4698 or MetaCyc_GH4I_1520_MONOMER or MetaCyc_GH4I_982_MONOMER or MetaCyc_GH4I_4801_MONOMER

11. Shikimate:pyrroloquinoline-quinone 3-oxidoreductase (MNXR59365_i), EC 1.1.5.8, 1.1.99.25
   3-Dehydroshikimate + pyrroloquinoline quinol(3-) <=> pyrroloquinoline quinone + shikimate  (intracellular)
   Genes: SerAS12_2394 or SerAS12_2493 or SerAS12_4353 or SerAS12_4604

12. Quinate:pyrroloquinoline-quinone 3-oxidoreductase (MNXR4557_i), EC 1.1.5.8, 1.1.99.25
   (-)-quinate + pyrroloquinoline quinone <=> (-)-3-dehydroquinate + pyrroloquinoline quinol(3-)  (intracellular)
   Genes: SerAS12_2394

13. 3-Dehydroquinate hydro-lyase (MNXR55233_i), EC 4.2.1.10
   H2O + 3-Dehydroshikimate <=> (-)-3-dehydroquinate  (intracellular)
   Genes: SerAS12_4521 or MetaCyc_GH4I_4618_MONOMER

14. 2-Dehydro-3-deoxy-D-arabino-heptonate 7-phosphate phosphate-lyase (cyclyzing) (MNXR1594_i), EC 4.2.3.4, 4.6.1.3
   (-)-3-dehydroquinate + phosphate <=> 7-phospho-2-dehydro-3-deoxy-D-arabino-heptonate  (intracellular)
   Genes: SerAS12_4697 or MetaCyc_GH4I_4800_MONOMER

15. Phosphoenolpyruvate:D-erythrose-4-phosphate C-(1-carboxyvinyl)transferase (phosphate hydrolysing, 2-carboxy-2-oxoethyl-forming) (MNXR1486_i), EC 2.5.1.54, 4.1.2.15
   H2O + D-erythrose 4-phosphate(2-) + phosphoenolpyruvate <=> 7-phospho-2-dehydro-3-deoxy-D-arabino-heptonate + phosphate  (intracellular)
   Genes: SerAS12_0803 or SerAS12_1260 or SerAS12_2114 or MetaCyc_GH4I_1977_MONOMER or MetaCyc_GH4I_3857_MONOMER or MetaCyc_GH4I_837_MONOMER or MetaCyc_GH4I_1313_MONOMER or MetaCyc_GH4I_2176_MONOMER

16. shikimate:NAD+ 3-oxidoreductase (MNXR56274_i), EC 1.1.1.-, 1.1.1.25, 1.1.1.282
   H(+) + NADH(2-) + 3-Dehydroshikimate <=> shikimate + NAD(+)  (intracellular)
   Genes: SerAS12_2394 or SerAS12_2493 or SerAS12_4353 or SerAS12_4604

17. L-phenylalanine:NAD+ oxidoreductase (deaminating) (MNXR7121_i), EC 1.4.1.20, 1.4.1.9
   H2O + NAD(+) + L-phenylalanine <=> H(+) + NADH(2-) + NH4(+) + keto-phenylpyruvate  (intracellular)
   Genes: SerAS12_1585 or SerAS12_1700 or SerAS12_2023 or SerAS12_3162 or SerAS12_4549

18. chorismate pyruvate-lyase (amino-accepting; anthranilate-forming) (MNXR729_i), EC 4.1.3.27
   H(+) + anthranilate + H2O + pyruvate <=> NH4(+) + chorismate(2-)  (intracellular)
   Genes: SerAS12_2662 or SerAS12_2663

19. 5-O-(1-Carboxyvinyl)-3-phosphoshikimate phosphate-lyase (chorismate-forming) (MNXR1160_i), EC 4.2.3.5
   chorismate(2-) + phosphate <=> 5-O-(1-carboxylatovinyl)-3-phosphonatoshikimate  (intracellular)
   Genes: SerAS12_3566 or MetaCyc_GH4I_3641_MONOMER

20. Phosphoenolpyruvate:3-phosphoshikimate 5-O-(1-carboxyvinyl)-transferase (MNXR4464_i), EC 2.5.1.19
   3-phosphoshikimate + phosphoenolpyruvate <=> 5-O-(1-carboxylatovinyl)-3-phosphonatoshikimate + phosphate  (intracellular)
   Genes: SerAS12_1678 or MetaCyc_GH4I_1731_MONOMER

21. Chorismate pyruvate-lyase (amino-accepting) (MNXR32743_i), EC 4.1.3.27
   H(+) + anthranilate + pyruvate + L-glutamate <=> chorismate(2-) + L-glutamine zwitterion  (intracellular)
   Genes: SerAS12_2662 or SerAS12_2663 or MetaCyc_GH4I_4666_MONOMER or MetaCyc_GH4I_2727_MONOMER or MetaCyc_GH4I_2728_MONOMER or MetaCyc_GH4I_4779_MONOMER

22. Chorismate pyruvatemutase (MNXR1159_i), EC 5.4.99.5
   chorismate(2-) <=> prephenate  (intracellular)
   Genes: SerAS12_0804 or SerAS12_0805 or SerAS12_2013 or MetaCyc_GH4I_838_MONOMER or MetaCyc_GH4I_839_MONOMER or MetaCyc_GH4I_2075_MONOMER or MetaCyc_GH4I_3770_MONOMER

23. L-arogenate:2-oxoglutarate aminotransferase (MNXR8691_i), EC 2.6.1.57, 2.6.1.78
   oxaloacetate + L-arogenate(1-) <=> L-aspartate(1-) + prephenate  (intracellular)
   Genes: SerAS12_3162 or SerAS12_4549

24. L-arogenate:2-oxoglutarate aminotransferase (MNXR33976_i), EC 2.6.1.79
   2-oxoglutarate + L-arogenate(1-) <=> prephenate + L-glutamate  (intracellular)
   Genes: SerAS12_3162 or SerAS12_4549

25. L-Phenylalanine:2-oxoglutarate aminotransferase (MNXR32168_i), EC 2.6.1.1, 2.6.1.24, 2.6.1.42, 2.6.1.5, 2.6.1.57, 2.6.1.58, 2.6.1.60, 2.6.1.7, 2.6.1.9
   2-oxoglutarate + L-phenylalanine <=> keto-phenylpyruvate + L-glutamate  (intracellular)
   Genes: SerAS12_3162 or SerAS12_4549 or SerAS12_1585 or SerAS12_2023 or SerAS12_1700 or MetaCyc_GH4I_194_MONOMER or MetaCyc_GH4I_3621_MONOMER or MetaCyc_GH4I_4646_MONOMER or MetaCyc_GH4I_1394_MONOMER or MetaCyc_GH4I_1468_MONOMER or MetaCyc_GH4I_1753_MONOMER or MetaCyc_GH4I_3229_MONOMER or MetaCyc_GH4I_3584_MONOMER

26. L-Phenylalanine:oxygen oxidoreductase (deaminating) (MNXR10200_i), EC 1.4.3.2
   H2O + dioxygen + L-phenylalanine <=> NH4(+) + keto-phenylpyruvate + hydrogen peroxide  (intracellular)
   Genes: SerAS12_1585 or SerAS12_1700 or SerAS12_2023 or SerAS12_3162 or SerAS12_4549

27. L-Tyrosine:oxygen oxidoreductase (deaminating) (MNXR14134_i), EC 1.4.3.2
   H(+) + H2O + dioxygen + L-tyrosine zwitterion <=> H(+) + NH4(+) + 3-(4-hydroxyphenyl)pyruvate + hydrogen peroxide  (intracellular)
   Genes: SerAS12_1585 or SerAS12_1700 or SerAS12_2023 or SerAS12_3162 or SerAS12_4549

28. L-tyrosine:pyruvate aminotransferase (MNXR18726_i), EC 2.6.1.58
   pyruvate + L-tyrosine zwitterion <=> 3-(4-hydroxyphenyl)pyruvate + L-alanine zwitterion  (intracellular)
   Genes: SerAS12_1585 or SerAS12_1700 or SerAS12_2023 or SerAS12_3162 or SerAS12_4549

29. L-phenylalanine:pyruvate aminotransferase (MNXR8072_i), EC 2.6.1.58
   pyruvate + L-phenylalanine <=> keto-phenylpyruvate + L-alanine zwitterion  (intracellular)
   Genes: SerAS12_1585 or SerAS12_1700 or SerAS12_2023 or SerAS12_3162 or SerAS12_4549

30. L-serine hydro-lyase (adding indole; L-tryptophan-forming) (MNXR5140_i), EC 4.2.1.122, 4.2.1.20
   H2O + L-tryptophan zwitterion <=> indole + L-serine  (intracellular)
   Genes: SerAS12_2666 or SerAS12_2667 or MetaCyc_GH4I_2731_MONOMER or MetaCyc_GH4I_2732_MONOMER

31. N-(5-Phospho-D-ribosyl)anthranilate:pyrophosphate phosphoribosyl-transferase (MNXR55047_i), EC 2.4.2.18
   anthranilate + 5-phosphoribosyl diphosphate <=> diphosphate(3-) + N-(5-phosphonato-beta-D-ribosyl)anthranilate  (intracellular)
   Genes: SerAS12_2664 or MetaCyc_GH4I_2729_MONOMER

32. N-(5-Phospho-beta-D-ribosyl)anthranilate ketol-isomerase (MNXR4422_i), EC 5.3.1.24
   N-(5-phosphonato-beta-D-ribosyl)anthranilate <=> 1-(2-carboxylatophenylamino)-1-deoxy-D-ribulose 5-phosphate(3-)  (intracellular)
   Genes: SerAS12_2665 or MetaCyc_GH4I_2730_MONOMER

33. 3-dehydroshikimate hydro-lyase (MNXR55234_i), EC 4.2.1.118
   3-Dehydroshikimate <=> H2O + 3,4-dihydroxybenzoate  (intracellular)
   Genes: MetaCyc_GH4I_2559_MONOMER

Genes: SerAS12_2666, SerAS12_2667, MetaCyc_GH4I_2731_MONOMER, MetaCyc_GH4I_2732_MONOMER, SerAS12_1700, SerAS12_1585, SerAS12_2023, SerAS12_3162, SerAS12_4549, MetaCyc_GH4I_194_MONOMER, MetaCyc_GH4I_3621_MONOMER, MetaCyc_GH4I_4646_MONOMER, MetaCyc_GH4I_1394_MONOMER, MetaCyc_GH4I_1468_MONOMER, MetaCyc_GH4I_1753_MONOMER, MetaCyc_GH4I_3229_MONOMER, MetaCyc_GH4I_3584_MONOMER, SerAS12_0803, SerAS12_1260, SerAS12_2114, MetaCyc_GH4I_1977_MONOMER, MetaCyc_GH4I_3857_MONOMER, MetaCyc_GH4I_837_MONOMER, MetaCyc_GH4I_1313_MONOMER, MetaCyc_GH4I_2176_MONOMER, SerAS12_3566, MetaCyc_GH4I_3641_MONOMER, SerAS12_2665, MetaCyc_GH4I_2730_MONOMER, SerAS12_2664, MetaCyc_GH4I_2729_MONOMER, SerAS12_2662, SerAS12_2663, MetaCyc_GH4I_4666_MONOMER, MetaCyc_GH4I_2727_MONOMER, MetaCyc_GH4I_2728_MONOMER, MetaCyc_GH4I_4779_MONOMER, SerAS12_0804, SerAS12_0805, SerAS12_2013, MetaCyc_GH4I_838_MONOMER, MetaCyc_GH4I_839_MONOMER, MetaCyc_GH4I_2075_MONOMER, MetaCyc_GH4I_3770_MONOMER, SerAS12_4553, MetaCyc_GH4I_4650_MONOMER, SerAS12_1678, MetaCyc_GH4I_1731_MONOMER, SerAS12_0942, SerAS12_4698, MetaCyc_GH4I_1520_MONOMER, MetaCyc_GH4I_982_MONOMER, MetaCyc_GH4I_4801_MONOMER, SerAS12_2493, SerAS12_4353, SerAS12_4604, SerAS12_2394, MetaCyc_GH4I_2558_MONOMER, MetaCyc_GH4I_4448_MONOMER, MetaCyc_GH4I_4707_MONOMER, SerAS12_4521, MetaCyc_GH4I_4618_MONOMER, SerAS12_4697, MetaCyc_GH4I_4800_MONOMER, MetaCyc_GH4I_2559_MONOMER